Chorismate biosynthesis in Kineococcus radiotolerans SRS30216 = ATCC BAA-149

Class: Metabolic intermediate biosynthesis. Proteins placed by automatic annotation (unreviewed entries).

Sub-pathway: chorismate from D-erythrose 4-phosphate and phosphoenolpyruvate
Step 1 of 7: 3-deoxy-7-phosphoheptulonate synthase (EC 2.5.1.54). Genes: Krad_3233 (A6WD08)
  D-erythrose 4-phosphate + phosphoenolpyruvate + H2O = 7-phospho-2-dehydro-3-deoxy-D-arabino-heptonate + phosphate [RHEA:14717]
Step 2 of 7: 3-dehydroquinate synthase (EC 4.2.3.4). Genes: aroB (Krad_3013, A6WCD8)
  7-phospho-2-dehydro-3-deoxy-D-arabino-heptonate = 3-dehydroquinate + phosphate [RHEA:21968]
Step 5 of 7: shikimate kinase (EC 2.7.1.71). Genes: aroK (Krad_3014, A6WCD9)
  shikimate + ATP = 3-phosphoshikimate + ADP + H(+) [RHEA:13121]
Step 6 of 7: 3-phosphoshikimate 1-carboxyvinyltransferase (EC 2.5.1.19). Genes: aroA (Krad_1209, A6W7A8)
  3-phosphoshikimate + phosphoenolpyruvate = 5-O-(1-carboxyvinyl)-3-phosphoshikimate + phosphate [RHEA:21256]
Step 7 of 7: chorismate synthase (EC 4.2.3.5). Genes: aroC (Krad_4112, A6WFI6)
  5-O-(1-carboxyvinyl)-3-phosphoshikimate = chorismate + phosphate [RHEA:21020]
